Pyrimidine degradation in Costertonia aggregata KCCM 42265

Genome GCF_013402795.1 (Bacteroidota); 5 of 7 orthologous groups present.

- PncA, Ureidoacrylate amidohydrolase (COG1335; EC 3.5.1.110): HYG79_RS06715 (WP_228027950.1, 226 aa)
  (1) (Z)-3-ureidoacrylate + H2O + H(+) = (Z)-3-aminoacrylate + NH4(+) + CO2. (2) (Z)-2-methylureidoacrylate + H2O + H(+) = (Z)-2-methylaminoacrylate + NH4(+) + CO2
- RidA, Enamine deaminase RidA (COG0251; EC 3.5.99.10): HYG79_RS08955 (WP_179241756.1, 172 aa), HYG79_RS10320 (WP_179242012.1, 154 aa), HYG79_RS10920 (WP_179242126.1, 190 aa), HYG79_RS15355 (WP_179242946.1, 126 aa)
  (1) 2-iminobutanoate + H2O = 2-oxobutanoate + NH4(+). (2) 2-iminopropanoate + H2O = pyruvate + NH4(+)
- NfnB, Malonic semialdehyde reductase (COG0778; EC 1.1.1.298): HYG79_RS02485 (WP_179240591.1, 210 aa), HYG79_RS04695 (WP_179241004.1, 184 aa), HYG79_RS16070 (WP_179243080.1, 213 aa), HYG79_RS16225 (WP_179243111.1, 242 aa)
  3-hydroxypropanoate + NADP(+) = 3-oxopropanoate + NADPH + H(+)
- YdfG, 3-hydroxy acid dehydrogenase (COG4221; 1.1.1.298;EC 1.1.1.381): HYG79_RS06125 (WP_179241236.1, 247 aa), HYG79_RS08985 (WP_179241761.1, 237 aa), HYG79_RS09180 (WP_179241799.1, 252 aa)
  3-hydroxypropanoate + NADP(+) = 3-oxopropanoate + NADPH + H(+); L-allo-threonine + NADP(+) = aminoacetone + CO2 + NADPH
- RutF, NADH-flavin reductase (COG1853; EC 1.5.1.42): HYG79_RS02755 (WP_179240641.1, 214 aa), HYG79_RS09925 (WP_179241937.1, 290 aa)
  FMNH2 + NAD(+) = FMN + NADH + 2 H(+)
Not found in this genome: SsuD (COG2141), UraA (COG2233)
